Isopentenyl diphosphate biosynthesis via DXP pathway in Streptosporangium becharense

Class: Isoprenoid biosynthesis. Proteins placed by automatic annotation (unreviewed entries).

Sub-pathway: isopentenyl diphosphate from 1-deoxy-D-xylulose 5-phosphate
Step 1 of 6: 1-deoxy-D-xylulose-5-phosphate reductoisomerase (EC 1.1.1.267). Genes: dxr (F4562_001961, A0A7W9IDT0)
  2-C-methyl-D-erythritol 4-phosphate + NADP(+) = 1-deoxy-D-xylulose 5-phosphate + NADPH + H(+) [RHEA:13717]
Step 2 of 6: 2-C-methyl-D-erythritol 4-phosphate cytidylyltransferase (EC 2.7.7.60). Genes: ispD (F4562_002436, A0A7W9MGF1)
  2-C-methyl-D-erythritol 4-phosphate + CTP + H(+) = 4-CDP-2-C-methyl-D-erythritol + diphosphate [RHEA:13429]
Step 3 of 6: 4-(cytidine 5'-diphospho)-2-C-methyl-D-erythritol kinase (EC 2.7.1.148). Genes: ispE (F4562_004095, A0A7W9IJ09)
  4-CDP-2-C-methyl-D-erythritol + ATP = 4-CDP-2-C-methyl-D-erythritol 2-phosphate + ADP + H(+) [RHEA:18437]
Step 4 of 6: 2-C-methyl-D-erythritol 2,4-cyclodiphosphate synthase (EC 4.6.1.12). Genes: ispF (F4562_000180, A0A7W9IBK5), ispF (F4562_002763, A0A7W9MGM9)
  4-CDP-2-C-methyl-D-erythritol 2-phosphate = 2-C-methyl-D-erythritol 2,4-cyclic diphosphate + CMP [RHEA:23864]
Step 5 of 6: (E)-4-hydroxy-3-methylbut-2-enyl-diphosphate synthase (flavodoxin) (EC 1.17.7.3). Genes: ispG (F4562_000956, A0A7W9IBY9), ispG (F4562_001960, A0A7W9IDU6)
  (2E)-4-hydroxy-3-methylbut-2-enyl diphosphate + oxidized [flavodoxin] + H2O + 2 H(+) = 2-C-methyl-D-erythritol 2,4-cyclic diphosphate + reduced [flavodoxin] [RHEA:43604]
Step 6 of 6: 4-hydroxy-3-methylbut-2-enyl diphosphate reductase (EC 1.17.7.4). Genes: ispH (F4562_004200, A0A7W9IJ84), ispH (F4562_006125, A0A7W9MJZ3)
  isopentenyl diphosphate + 2 oxidized [2Fe-2S]-[ferredoxin] + H2O = (2E)-4-hydroxy-3-methylbut-2-enyl diphosphate + 2 reduced [2Fe-2S]-[ferredoxin] + 2 H(+) [RHEA:24488]
  dimethylallyl diphosphate + 2 oxidized [2Fe-2S]-[ferredoxin] + H2O = (2E)-4-hydroxy-3-methylbut-2-enyl diphosphate + 2 reduced [2Fe-2S]-[ferredoxin] + 2 H(+) [RHEA:24825]
Step 6 of 6: 4-hydroxy-3-methylbut-2-enyl diphosphate reductase (EC 1.17.7.4). Genes: ispH (F4562_000955, A0A7W9IBY2)
  dimethylallyl diphosphate + 2 oxidized [2Fe-2S]-[ferredoxin] + H2O = (2E)-4-hydroxy-3-methylbut-2-enyl diphosphate + 2 reduced [2Fe-2S]-[ferredoxin] + 2 H(+) [RHEA:24825]
  isopentenyl diphosphate + 2 oxidized [2Fe-2S]-[ferredoxin] + H2O = (2E)-4-hydroxy-3-methylbut-2-enyl diphosphate + 2 reduced [2Fe-2S]-[ferredoxin] + 2 H(+) [RHEA:24488]
